# Vesicle trafficking > endocytic trafficking > endocytic recycling

Organism: Trochodendron aralioides
Source: MapMan bin assignment (PLAZA 5.0)

Vesicle trafficking > endocytic trafficking > endocytic recycling > regulatory protein (EHD) (2):
- TAR629G2991
- TAR627G0789

Identifier: 22.4.4
Parent bin: Vesicle trafficking > endocytic trafficking
Child terms with annotated genes: Vesicle trafficking > endocytic trafficking > endocytic recycling > regulatory protein (EHD) (2)
